PlantSEED subsystem: Very long  fatty acid biosynthesis

Organism: Carica papaya. PlantSEED functional roles with their genes and reactions; genes were assigned by protein similarity to curated Arabidopsis enzymes.

Very-long-chain (3R)-3-hydroxyacyl-[acyl-carrier protein] dehydratase (EC 4.2.1.134)
  genes: evm.model.supercontig_55.29
  (3R)-3-hydroxy-lignoceroyl-CoA <=> H2O + (2E)-lignocerenoyl-CoA
  (3R)-3-hydroxy-behenoyl-CoA <=> H2O + (2E)-docosenoyl-CoA
  (3R)-3-hydroxy-cerotoyl-CoA <=> H2O + (2E)-cerotenoyl-CoA
Very-long-chain 3-oxoacyl-CoA reductase of elongase (EC 1.1.1.330)
  genes: evm.model.supercontig_369.7, evm.model.supercontig_369.8
  NADP + (3R)-3-hydroxy-lignoceroyl-CoA <=> NADPH + H+ + 3-oxo-lignoceroyl-CoA
  NADP + (3R)-3-hydroxy-behenoyl-CoA <=> NADPH + H+ + 3-oxo-behenoyl-CoA
  NADP + (3R)-3-hydroxy-cerotoyl-CoA <=> NADPH + H+ + 3-oxo-cerotoyl-CoA
Very-long-chain 3-oxoacyl-CoA synthase (EC 2.3.1.199)
  genes: evm.model.supercontig_19.29, evm.model.supercontig_266.3, evm.model.supercontig_141.15, evm.model.supercontig_1.315, evm.model.supercontig_1.314, evm.model.supercontig_1.316, evm.model.supercontig_1103.1, evm.model.supercontig_58.5, evm.model.supercontig_58.7, evm.model.supercontig_62.159, evm.model.supercontig_113.58, evm.model.supercontig_58.4, evm.model.supercontig_75.79, evm.model.supercontig_3.249, evm.model.supercontig_82.18
  Malonyl-CoA + Very-long-Chain-234-Saturated-acyl-CoAs <=> CoA + CO2 + Very-Long-Chain-oxoacyl-CoAs
Very-long-chain enoyl-CoA reductase (EC 1.3.1.93)
  genes: evm.TU.contig_31433.1
  NADP + Very-long-Chain-234-Saturated-acyl-CoAs <=> NADPH + H+ + Very-Long-Chain-Trans-23-Dehydroacyl-CoA

Class: Fatty acids

MetaCyc pathways covered: very long chain fatty acid biosynthesis I